A KEGG organism pathway
Organism: Brumicola nitratireducens (Prokaryotes > Bacteria > other Gammaproteobacteria > Brumicola)
The steps and any description are KEGG's general ones. This genome's genes are matched to them by orthology.

Reactions
- 3-Hydroxy-L-kynurenine => 3-Hydroxyanthranilate. 3-Hydroxy-L-kynurenine + H2O <=> 3-Hydroxyanthranilate + L-Alanine (R02668, EC 3.7.1.3). Catalysed by kynureninase: GNIT_2600, GNIT_3239.
- 3-Hydroxyanthranilate => Cinnavalininate. 2 3-Hydroxyanthranilate + 4 Oxygen <=> Cinnavalininate + 2 Superoxide + 2 Hydrogen peroxide + 2 H+ (R02670, EC 1.11.1.21, 1.11.1.6). Catalysed by catalase: GNIT_0605; catalase-peroxidase: katG (GNIT_3085), katG (GNIT_3243).
- Indole-3-acetaldehyde => Indole-3-acetate. Indole-3-acetaldehyde + NAD+ + H2O <=> Indole-3-acetate + NADH + H+ (R02678, EC 1.2.1.3). Catalysed by aldehyde dehydrogenase (NAD+): GNIT_0627.
- (Indol-3-yl)acetamide => Indole-3-acetate. (Indol-3-yl)acetamide + H2O <=> Indole-3-acetate + Ammonia (R03096, EC 3.5.1.4). Catalysed by amidase: GNIT_3630.
- L-Formylkynurenine => Formylanthranilate. L-Formylkynurenine + H2O <=> Formylanthranilate + L-Alanine (R03936, EC 3.7.1.3). Catalysed by kynureninase: GNIT_2600, GNIT_3239.
- L-Kynurenine => Anthranilate. L-Kynurenine + H2O <=> Anthranilate + L-Alanine (R00987, EC 3.7.1.3). Catalysed by kynureninase: GNIT_2600, GNIT_3239.
- 3-Hydroxykynurenamine => 4,8-Dihydroxyquinoline. 3-Hydroxykynurenamine + Oxygen <=> 4,8-Dihydroxyquinoline + Ammonia + Hydrogen peroxide (R04907, EC 1.4.3.4). Catalysed by monoamine oxidase: GNIT_0252.
- 2-Oxoadipate => Glutaryl-CoA. 2-Oxoadipate + CoA + NAD+ <=> Glutaryl-CoA + CO2 + NADH + H+ (R01933, EC 1.2.1.-). Catalysed by dihydrolipoyl dehydrogenase: GNIT_2671; 2-oxoglutarate dehydrogenase E2 component (dihydrolipoamide succinyltransferase): GNIT_2028.
- Glutaryl-CoA => Crotonoyl-CoA. Glutaryl-CoA + Electron-transferring flavoprotein <=> Crotonoyl-CoA + Reduced electron-transferring flavoprotein + CO2 (R02488, EC 1.3.8.6). Catalysed by glutaryl-CoA dehydrogenase: gcdH (GNIT_0123).
- Crotonoyl-CoA => (S)-3-Hydroxybutanoyl-CoA. (S)-3-Hydroxybutanoyl-CoA <=> Crotonoyl-CoA + H2O (R03026, EC 4.2.1.17). Catalysed by 3-hydroxyacyl-CoA dehydrogenase / enoyl-CoA hydratase / 3-hydroxybutyryl-CoA epimerase: fadJ (GNIT_1206); 3-hydroxyacyl-CoA dehydrogenase / enoyl-CoA hydratase / 3-hydroxybutyryl-CoA epimerase / enoyl-CoA isomerase: fadB (GNIT_2932).
- (S)-3-Hydroxybutanoyl-CoA => Acetoacetyl-CoA. (S)-3-Hydroxybutanoyl-CoA + NAD+ <=> Acetoacetyl-CoA + NADH + H+ (R01975, EC 1.1.1.35). Catalysed by 3-hydroxyacyl-CoA dehydrogenase / enoyl-CoA hydratase / 3-hydroxybutyryl-CoA epimerase: fadJ; 3-hydroxyacyl-CoA dehydrogenase / enoyl-CoA hydratase / 3-hydroxybutyryl-CoA epimerase / enoyl-CoA isomerase: fadB.
- Acetoacetyl-CoA => Acetyl-CoA. 2 Acetyl-CoA <=> CoA + Acetoacetyl-CoA (R00238, EC 2.3.1.9). Catalysed by acetyl-CoA C-acetyltransferase: GNIT_0230, GNIT_1701.
- 5-Hydroxykynurenamine => 4,6-Dihydroxyquinoline. 5-Hydroxykynurenamine + H2O + Oxygen <=> 4,6-Dihydroxyquinoline + Ammonia + Hydrogen peroxide + H2O (R04908, EC 1.4.3.4). Catalysed by monoamine oxidase: GNIT_0252.
- Serotonin => 5-Hydroxyindoleacetaldehyde. Serotonin + H2O + Oxygen <=> 5-Hydroxyindoleacetaldehyde + Ammonia + Hydrogen peroxide (R02908, EC 1.4.3.4). Catalysed by monoamine oxidase: GNIT_0252.
- 5-Hydroxyindoleacetaldehyde => 5-Hydroxyindoleacetate. 5-Hydroxyindoleacetaldehyde + NAD+ + H2O <=> 5-Hydroxyindoleacetate + H+ + NADH (R04903, EC 1.2.1.3). Catalysed by aldehyde dehydrogenase (NAD+): GNIT_0627.
- Tryptamine => Indole-3-acetaldehyde. Tryptamine + H2O + Oxygen <=> Indole-3-acetaldehyde + Ammonia + Hydrogen peroxide (R02173, EC 1.4.3.4). Catalysed by monoamine oxidase: GNIT_0252.

This pathway is Tryptophan metabolism - Brumicola nitratireducens.
KEGG pathway gni00380
Class: Metabolism > Amino acid metabolism
